A KEGG organism pathway
Organism: Kazachstania africana (Eukaryotes > Fungi > Ascomycetes > Saccharomycetes)
Derived from the reference map by orthology, which does not show that the pathway is active here.

Reaction sequence 1:
1. trans,trans-Farnesyl diphosphate => Presqualene diphosphate. 2 trans,trans-Farnesyl diphosphate <=> Diphosphate + Presqualene diphosphate (R00702, EC 2.5.1.21). Catalysed by farnesyl-diphosphate farnesyltransferase: KAFR0L01990 (KAFR_0L01990).
2. Presqualene diphosphate => Squalene. Presqualene diphosphate + NADPH + H+ <=> Diphosphate + Squalene + NADP+ (R02872, EC 2.5.1.21). Catalysed by farnesyl-diphosphate farnesyltransferase: KAFR0L01990.
3. Squalene => (S)-2,3-Epoxysqualene. Squalene + Oxygen + [Reduced NADPH---hemoprotein reductase] <=> (S)-2,3-Epoxysqualene + [Oxidized NADPH---hemoprotein reductase] + H2O (R02874, EC 1.14.14.17). Catalysed by squalene monooxygenase: KAFR0D01720 (KAFR_0D01720).
4. (S)-2,3-Epoxysqualene <=> Lanosterol (R03199, EC 5.4.99.7). Catalysed by lanosterol synthase: KAFR0D04670 (KAFR_0D04670).
5. Lanosterol => 4,4-Dimethyl-5alpha-cholesta-8,14,24-trien-3beta-ol. Lanosterol + 3 [Reduced NADPH---hemoprotein reductase] + 3 Oxygen <=> 4,4-Dimethyl-5alpha-cholesta-8,14,24-trien-3beta-ol + Formate + 3 [Oxidized NADPH---hemoprotein reductase] + 4 H2O (R05640, EC 1.14.14.154). Catalysed by sterol 14alpha-demethylase: KAFR0C05720 (KAFR_0C05720).
6. 4,4-Dimethyl-5alpha-cholesta-8,14,24-trien-3beta-ol => 14-Demethyllanosterol. 14-Demethyllanosterol + NADP+ <=> 4,4-Dimethyl-5alpha-cholesta-8,14,24-trien-3beta-ol + NADPH + H+ (R05639, EC 1.3.1.70). Catalysed by Delta14-sterol reductase: KAFR0A08190 (KAFR_0A08190).
7. 14-Demethyllanosterol => 4alpha-Methylzymosterol-4-carboxylate. 14-Demethyllanosterol + 6 Ferrocytochrome b5 + 3 Oxygen + 6 H+ <=> 4alpha-Methylzymosterol-4-carboxylate + 6 Ferricytochrome b5 + 4 H2O (R07509, EC 1.14.18.9). Catalysed by methylsterol monooxygenase: KAFR0F04030 (KAFR_0F04030), KAFR0G03150 (KAFR_0G03150).
8. 4alpha-Methylzymosterol-4-carboxylate => 3-Keto-4-methylzymosterol. 4alpha-Methylzymosterol-4-carboxylate + NADP+ <=> 3-Keto-4-methylzymosterol + NADPH + H+ + CO2 (R07494, EC 1.1.1.170). Catalysed by sterol-4alpha-carboxylate 3-dehydrogenase (decarboxylating): KAFR0F03320 (KAFR_0F03320).
9. 3-Keto-4-methylzymosterol => 4alpha-Methylzymosterol. 3-Keto-4-methylzymosterol + NADPH + H+ <=> 4alpha-Methylzymosterol + NADP+ (R07495, EC 1.1.1.270). Catalysed by 3-keto steroid reductase: KAFR0B02860 (KAFR_0B02860), KAFR0B05590 (KAFR_0B05590).
10. 4alpha-Methylzymosterol => 4alpha-Carboxy-5alpha-cholesta-8,24-dien-3beta-ol. 4alpha-Methylzymosterol + 6 Ferrocytochrome b5 + 3 Oxygen + 6 H+ <=> 4alpha-Carboxy-5alpha-cholesta-8,24-dien-3beta-ol + 6 Ferricytochrome b5 + 4 H2O (R12403, EC 1.14.18.9). Catalysed by methylsterol monooxygenase: KAFR0F04030, KAFR0G03150.
11. 4alpha-Carboxy-5alpha-cholesta-8,24-dien-3beta-ol => Zymosterone. 4alpha-Carboxy-5alpha-cholesta-8,24-dien-3beta-ol + NADP+ <=> Zymosterone + NADPH + H+ + CO2 (R12404, EC 1.1.1.170). Catalysed by sterol-4alpha-carboxylate 3-dehydrogenase (decarboxylating): KAFR0F03320.
12. Zymosterone => Zymosterol. Zymosterone + NADPH + H+ <=> Zymosterol + NADP+ (R12405, EC 1.1.1.270). Catalysed by 3-keto steroid reductase: KAFR0B02860, KAFR0B05590.
13. Zymosterol => Fecosterol. S-Adenosyl-L-methionine + Zymosterol <=> S-Adenosyl-L-homocysteine + Fecosterol (R04427, EC 2.1.1.41). Catalysed by sterol 24-C-methyltransferase: KAFR0C05410 (KAFR_0C05410).
14. Fecosterol <=> Episterol (R07497). Catalysed by C-8 sterol isomerase: KAFR0J02390 (KAFR_0J02390).
15. Episterol => 5-Dehydroepisterol. Episterol + 2 Ferrocytochrome b5 + Oxygen + 2 H+ <=> 5-Dehydroepisterol + 2 Ferricytochrome b5 + 2 H2O (R07491, EC 1.14.19.20). Catalysed by Delta7-sterol 5-desaturase: KAFR0D01010 (KAFR_0D01010).
16. 5-Dehydroepisterol => Ergosta-5,7,22,24(28)-tetraen-3beta-ol. 5-Dehydroepisterol + NADPH + H+ + Oxygen <=> Ergosta-5,7,22,24(28)-tetraen-3beta-ol + NADP+ + 2 H2O (R07506, EC 1.14.19.41). Catalysed by sterol 22-desaturase: KAFR0A02110 (KAFR_0A02110).
17. Ergosta-5,7,22,24(28)-tetraen-3beta-ol => Ergosterol. Ergosterol + NADP+ <=> Ergosta-5,7,22,24(28)-tetraen-3beta-ol + NADPH + H+ (R05641, EC 1.3.1.71). Catalysed by Delta24(24(1))-sterol reductase: KAFR0A06700 (KAFR_0A06700), KAFR0F03420 (KAFR_0F03420).
18. Ergosterol => Vitamin D2. Ergosterol + hn <=> Vitamin D2 (R03677). Non-enzymatic.

Further reactions:
Cycloartenol => 24-Methylidenecycloartanol. Cycloartenol + S-Adenosyl-L-methionine <=> 24-Methylidenecycloartanol + S-Adenosyl-L-homocysteine (R07481, EC 2.1.1.41). Catalysed by sterol 24-C-methyltransferase: KAFR0C05410.
Obtusifoliol => 4alpha-Methyl-5alpha-ergosta-8,14,24(28)-trien-3beta-ol. Obtusifoliol + 3 [Reduced NADPH---hemoprotein reductase] + 3 Oxygen <=> 4alpha-Methyl-5alpha-ergosta-8,14,24(28)-trien-3beta-ol + Formate + 3 [Oxidized NADPH---hemoprotein reductase] + 4 H2O (R05731, EC 1.14.14.154). Catalysed by sterol 14alpha-demethylase: KAFR0C05720.
4alpha-Methyl-5alpha-ergosta-8,14,24(28)-trien-3beta-ol => 4alpha-Methylfecosterol. 4alpha-Methyl-5alpha-ergosta-8,14,24(28)-trien-3beta-ol + NADPH + H+ <=> 4alpha-Methylfecosterol + NADP+ (R07483, EC 1.3.1.70). Catalysed by Delta14-sterol reductase: KAFR0A08190.
Delta7-Avenasterol => 5-Dehydroavenasterol. Delta7-Avenasterol + 2 Ferrocytochrome b5 + Oxygen + 2 H+ <=> 5-Dehydroavenasterol + 2 Ferricytochrome b5 + 2 H2O (R07486, EC 1.14.19.20). Catalysed by Delta7-sterol 5-desaturase: KAFR0D01010.
Lathosterol => 7-Dehydrocholesterol. Lathosterol + 2 Ferrocytochrome b5 + Oxygen + 2 H+ <=> 7-Dehydrocholesterol + 2 Ferricytochrome b5 + 2 H2O (R07215, EC 1.14.19.20). Catalysed by Delta7-sterol 5-desaturase: KAFR0D01010.
Episterol => 5,7,24(28)-Ergostatrienol. Episterol + 2 Ferrocytochrome b5 + Oxygen + 2 H+ <=> 5,7,24(28)-Ergostatrienol + 2 Ferricytochrome b5 + 2 H2O (R07505). Catalysed by Delta7-sterol 5-desaturase: KAFR0D01010.
Lanosterol => 4,4-Dimethyl-5alpha-cholesta-8,14,24-trien-3beta-ol. Lanosterol + 6 Reduced ferredoxin + 6 H+ + 3 Oxygen <=> 4,4-Dimethyl-5alpha-cholesta-8,14,24-trien-3beta-ol + Formate + 6 Oxidized ferredoxin + 4 H2O (R12323, EC 1.14.15.36). Catalysed by sterol 14alpha-demethylase: KAFR0C05720.
Cholesterol <=> Cholesterol ester. Acyl-CoA + Cholesterol <=> CoA + Cholesterol ester (R01461, EC 2.3.1.26). Catalysed by sterol O-acyltransferase: KAFR0F00800 (KAFR_0F00800), KAFR0J02490 (KAFR_0J02490).
Cholesterol ester => Cholesterol. Cholesterol ester + H2O <=> Cholesterol + Fatty acid (R01462, EC 3.1.1.13). Catalysed by lysosomal acid lipase/cholesteryl ester hydrolase: KAFR0D02890 (KAFR_0D02890); TAG lipase / steryl ester hydrolase / phospholipase A2 / LPA acyltransferase: KAFR0D02330 (KAFR_0D02330), KAFR0H00280 (KAFR_0H00280).

This pathway is Steroid biosynthesis - Kazachstania africana.
KEGG pathway kaf00100
Class: Metabolism > Lipid metabolism

Modules complete in this genome:
Ergocalciferol biosynthesis, FPP => ergosterol/ergocalciferol (M00102)
